A KEGG organism pathway
Organism: Nocardioides anomalus (Prokaryotes > Bacteria > Actinomycetota > Nocardioides)
Genes are placed on KEGG's reference pathway by orthology. The organism may not use every step.
Only part of this genome's gene assignments is listed here.

Reactions:
- Chorismate => 2-Amino-2-deoxyisochorismate. 2-Amino-2-deoxyisochorismate + L-Glutamate <=> Chorismate + L-Glutamine (R08956, EC 2.6.1.86). Catalysed by 2-amino-4-deoxychorismate synthase: G5V58_23605.
- Chorismate => Anthranilate. Chorismate + L-Glutamine <=> Anthranilate + Pyruvate + L-Glutamate (R00986, EC 4.1.3.27). Catalysed by anthranilate synthase component II: G5V58_23625.

This pathway is Phenazine biosynthesis - Nocardioides anomalus.
KEGG pathway nano00405
Class: Metabolism > Biosynthesis of other secondary metabolites
